Transport, extracellular in Cellulomonas gilvus ATCC 13127
Subsystem of EMBL GEMs Cellulomonas gilvus ATCC 13127, a genome-scale metabolic model of Cellulomonas gilvus ATCC 13127. It holds 24 reactions and 17 genes.
The model file names no subsystems; reactions are grouped by the subsystem or pathway that their identifiers have in BiGG, VMH, KEGG or MetaCyc, so a group may be only a fragment of its pathway.

- Acetaldehyde [extracellular space] ⇌ Acetaldehyde [cytosol]. Acetaldehyde reversible transport, spontaneous (no gene).
- D Arabinose [extracellular space] ⇌ D Arabinose [cytosol]. D arabinose reversible transport, no gene assigned.
- L-Arginine [extracellular space] + H+ [extracellular space] → L-Arginine [cytosol] + H+ [cytosol]. L arganine reversible transport via proton symport, encoded by WP_013884302.1.
- L-Arginine [extracellular space] ⇌ L-Arginine [cytosol]. ARGtiDF, encoded by WP_013882480.1.
- Benzoate [extracellular space] ⇌ Benzoate [cytosol]. Benzoate transport (diffusion), spontaneous (no gene).
- Choline [extracellular space] + H+ [extracellular space] ⇌ Choline [cytosol] + H+ [cytosol]. Choline transport via proton symport, no gene assigned.
- CO2 [extracellular space] ⇌ CO2 [cytosol]. CO2 transporter via diffusion, spontaneous (no gene).
- Cytidine [extracellular space] + Sodium [extracellular space] → Cytidine [cytosol] + Sodium [cytosol]. Cytidine transport in via sodium symport, no gene assigned.
- D-Glyceraldehyde [extracellular space] ⇌ D-Glyceraldehyde [cytosol]. Glyceraldehyde facilitated diffusion, encoded by WP_013882335.1.
- Glycerol [cytosol] ⇌ Glycerol [extracellular space]. Glycerol transport via channel, encoded by WP_013882168.1 or WP_013882335.1.
- Guanine [extracellular space] + H+ [extracellular space] → Guanine [cytosol] + H+ [cytosol]. Guanine reversible transport via proton symport, encoded by WP_013882541.1.
- H2O [extracellular space] ⇌ H2O [cytosol]. H2O transport via diffusion, encoded by WP_013882969.1 (can also be spontaneous).
- Hydrogen sulfide [extracellular space] ⇌ Hydrogen sulfide [cytosol]. H2St, spontaneous (no gene).
- H+ [extracellular space] + Hypoxanthine [extracellular space] → H+ [cytosol] + Hypoxanthine [cytosol]. Hypoxanthine reversible transport via proton symport, encoded by WP_013882541.1.
- H+ [extracellular space] + Potassium [extracellular space] → H+ [cytosol] + Potassium [cytosol]. Potassium reversible transport  via proton symport, encoded by WP_013884582.1 or WP_013884654.1 or (WP_013884581.1 and WP_013884582.1).
- L-Lysine [extracellular space] ⇌ L-Lysine [cytosol]. LYStiDF, encoded by WP_013882480.1.
- Sodium [cytosol] + H+ [extracellular space] → H+ [cytosol] + Sodium [extracellular space]. Sodium proton antiporter  HNA is 11, encoded by WP_013883060.1 or WP_013884503.1 or WP_013885055.1 or WP_013885058.1 or WP_013885059.1 or WP_013885060.1.
- Ammonium [extracellular space] ⇌ Ammonium [cytosol]. Ammonia reversible transport, encoded by WP_013884135.1 (can also be spontaneous).
- O2 [extracellular space] ⇌ O2 [cytosol]. O2 transport  diffusion, spontaneous (no gene).
- Ornithine [extracellular space] ⇌ Ornithine [cytosol]. Ornithine transport via diffusion, encoded by WP_013882480.1.
- H+ [extracellular space] + (R)-Pantothenate [extracellular space] ⇌ H+ [cytosol] + (R)-Pantothenate [cytosol]. Pantothenate reversible transport via proton symport, encoded by WP_013883651.1.
- H+ [extracellular space] + Putrescine [extracellular space] → H+ [cytosol] + Putrescine [cytosol]. Putrescine transport in via proton symport, reversible, no gene assigned.
- H+ [extracellular space] + Succinate [extracellular space] ⇌ H+ [cytosol] + Succinate [cytosol]. Succinate transport via proton symport, no gene assigned.
- Urea [extracellular space] ⇌ Urea [cytosol]. Urea transport via facilitate diffusion, encoded by WP_013882335.1.

Genes: WP_013884302.1, WP_013882480.1, WP_013882335.1, WP_013882168.1, WP_013882541.1, WP_013882969.1, WP_013884582.1, WP_013884654.1, WP_013884581.1, WP_013883060.1, WP_013884503.1, WP_013885055.1, WP_013885058.1, WP_013885059.1, WP_013885060.1, WP_013884135.1, WP_013883651.1